Selenocompound metabolism in unclassified Ruminococcaceae (metagenomic species pangenome msp_0400)
Subsystem of Gut microbiome atlas model msp_0400, a genome-scale metabolic model of unclassified Ruminococcaceae (metagenomic species pangenome msp_0400). It holds 3 reactions.
The model file names no subsystems; reactions are grouped by the subsystem or pathway that their identifiers have in BiGG, VMH, KEGG or MetaCyc, so a group may be only a fragment of its pathway.

- H2O + Selenomethionine <-> NH3 + 2-Oxobutyrate + Methaneselenol in the cytosol. Selenomethionine methanethiol-lyase (deaminating) (EC 4.4.1.11), no gene assigned.
- H2O + Selenocystathionine -> NH3 + Pyruvate + Selenohomocysteine in the cytosol. Selenocystathionine L-homocysteine-lyase (deaminating) (EC 4.4.1.8), no gene assigned.
- 3 NADPH + 3 H+ + Selenite -> 3 H2O + 3 NADP + Selenide in the cytosol. Hydrogen selenide:NADP+ oxidoreductase (EC 1.8.1.-), no gene assigned.